Target: DNAJC25
Organism: Homo sapiens
Evidence: text mining, prediction, high-throughput screens or automatic expansion of pathway diagrams; not curated as such by hand
Identifier: Q9H1X3
Protein name: DnaJ homolog subfamily C member 25

Text-mined or predicted regulation:
Transcription factors without a cited paper, each regulates transcription of DNAJC25: ETS1, HNF4A [PAZAR, DoRothEA confidence D]

Intercellular roles and location: intracellular, transmembrane